Fatty Acid Degradation in Marinobacter salinus Hb8
Subsystem of EMBL GEMs Marinobacter salinus Hb8, a genome-scale metabolic model of Marinobacter salinus Hb8. It holds 3 reactions and 5 genes.
The model file names no subsystems; reactions are grouped by the subsystem or pathway that their identifiers have in BiGG, VMH, KEGG or MetaCyc, so a group may be only a fragment of its pathway.

1. Acyl-CoA dehydrogenase (butanoyl-CoA) (ACOAD1), EC 1.3.99.2
   Crotonoyl-CoA + H+ + NADH => Butanoyl-CoA + NAD+  (cytosol)
   Genes: WP_070969080.1

2. Acyl-CoA dehydrogenase (hexanoyl-CoA) (ACOAD2), EC 1.3.1.44
   H+ + Trans-Hex-2-enoyl-CoA + NADH => Hexanoyl-CoA (n-C6:0CoA) + NAD+  (cytosol)
   Genes: WP_070969080.1 or WP_070972719.1

3. Fatty acid  CoA ligase  tetradecanoate (FACOAL140)
   ATP + CoA + Tetradecanoate (n-C14:0) => AMP + Diphosphate + Tetradecanoyl-CoA (n-C14:0CoA)  (cytosol)
   Genes: WP_070968826.1 or WP_070971502.1 or WP_083329192.1

Genes: WP_070969080.1, WP_070972719.1, WP_070968826.1, WP_070971502.1, WP_083329192.1